Cell cycle organisation > cell cycle control > cyclin-dependent regulation > cyclin-dependent protein kinase inhibitor activities
Lotus japonicus, MapMan bin assignment (PLAZA 5.0)

Identifier: 13.1.1.3
Parent bin: Cell cycle organisation > cell cycle control > cyclin-dependent regulation
Child terms with annotated genes: Cell cycle organisation > cell cycle control > cyclin-dependent regulation > cyclin-dependent protein kinase inhibitor activities > inhibitor (KRP/ICK) (6); Cell cycle organisation > cell cycle control > cyclin-dependent regulation > cyclin-dependent protein kinase inhibitor activities > inhibitor (SIM) (15)

Cell cycle organisation > cell cycle control > cyclin-dependent regulation > cyclin-dependent protein kinase inhibitor activities > inhibitor (KRP/ICK) (6):
Lj1g0023642 Lj2g0013232 Lj4g0015651 Lj4g0017243 Lj4g0023420 Lj5g0019622

Cell cycle organisation > cell cycle control > cyclin-dependent regulation > cyclin-dependent protein kinase inhibitor activities > inhibitor (SIM) (15):
- Lj2g0006785
- Lj2g0014954
- Lj3g0001714
- Lj3g0006440
- Lj3g0010706
- Lj3g0014047
- Lj3g0018051
- Lj3g0024711
- Lj4g0009919
- Lj4g0012935
- Lj5g0009089
- Lj6g0008159
- Lj6g0013857
- LjContig00081g0018996
- LjContig00141g0021725
